Organism: Erigeron canadensis
Source: MapMan bin assignment (PLAZA 5.0)

Genes assigned to this bin (4):
ECA232G4058, ECA234G1494, ECA236G3643, ECA247G2223

MapMan bin: Solute transport > primary active transport > VHP PPase family > proton-translocating pyrophosphatase (VHP1)
Identifier: 24.1.4.1
Parent bin: Solute transport > primary active transport > VHP PPase family
